Pathway: Pentose phosphate pathway - Campylobacter vicugnae
KEGG pathway camz00030
Organism: Campylobacter vicugnae (Prokaryotes > Bacteria > Campylobacterota > Campylobacter)
The steps and any description are KEGG's general ones. This genome's genes are matched to them by orthology.
Class: Metabolism > Carbohydrate metabolism

Pentose phosphate pathway, non-oxidative phase, fructose-6P => ribose-5P (module M00007, complete in this genome)
1. D-Fructose 6-phosphate + D-Glyceraldehyde 3-phosphate <=> D-Erythrose 4-phosphate + D-Xylulose 5-phosphate (R01067, EC 2.2.1.1). Catalysed by transketolase: tkt (CVIC12175_0084), CVIC12175_0177.
2. D-Erythrose 4-phosphate + D-Fructose 6-phosphate <=> Sedoheptulose 7-phosphate + D-Glyceraldehyde 3-phosphate. Sedoheptulose 7-phosphate + D-Glyceraldehyde 3-phosphate <=> D-Erythrose 4-phosphate + D-Fructose 6-phosphate (R08575, EC 2.2.1.2). Catalysed by transaldolase: tal (CVIC12175_0269).
3. Sedoheptulose 7-phosphate + D-Glyceraldehyde 3-phosphate <=> D-Ribose 5-phosphate + D-Xylulose 5-phosphate (R01641, EC 2.2.1.1). Catalysed by transketolase: tkt, CVIC12175_0177.
4. D-Xylulose 5-phosphate <=> D-Ribulose 5-phosphate. D-Ribulose 5-phosphate <=> D-Xylulose 5-phosphate (R01529, EC 5.1.3.1). Catalysed by ribulose-phosphate 3-epimerase: rpe (CVIC12175_0849).
5. D-Ribulose 5-phosphate <=> D-Ribose 5-phosphate. D-Ribose 5-phosphate <=> D-Ribulose 5-phosphate (R01056, EC 5.3.1.6). Catalysed by ribose 5-phosphate isomerase B: rpiB (CVIC12175_0932).

Pentose phosphate pathway (Pentose phosphate cycle) (module M00004, partly present)
1. beta-D-Glucose 6-phosphate => D-Glucono-1,5-lactone 6-phosphate. Reaction R02736 or R10907. No gene is listed for this step.
2. D-Glucono-1,5-lactone 6-phosphate => 6-Phospho-D-gluconate. Reaction R02035. No gene is listed for this step.
3. 6-Phospho-D-gluconate => D-Ribulose 5-phosphate. Reaction R01528 or R10221. No gene is listed for this step.
4. D-Ribulose 5-phosphate <=> D-Xylulose 5-phosphate. Reaction R01529 (rpe), as in step 4 of module M00007.
5. From the product of step 3: D-Ribulose 5-phosphate <=> D-Ribose 5-phosphate. Reaction R01056 (rpiB), as in step 5 of module M00007.
6. D-Ribose 5-phosphate + D-Xylulose 5-phosphate <=> Sedoheptulose 7-phosphate + D-Glyceraldehyde 3-phosphate. Reaction R01641 (tkt, CVIC12175_0177), as in step 3 of module M00007.
7. Sedoheptulose 7-phosphate + D-Glyceraldehyde 3-phosphate <=> D-Erythrose 4-phosphate + D-Fructose 6-phosphate. Reaction R08575 (tal), as in step 2 of module M00007.
8. D-Erythrose 4-phosphate + D-Xylulose 5-phosphate <=> D-Fructose 6-phosphate + D-Glyceraldehyde 3-phosphate. Reaction R01067 (tkt, CVIC12175_0177), as in step 1 of module M00007.
9. D-Fructose 6-phosphate <=> alpha-D-Glucose 6-phosphate. alpha-D-Glucose 6-phosphate <=> D-Fructose 6-phosphate (R13199, EC 5.3.1.9). Catalysed by glucose-6-phosphate isomerase: pgi (CVIC12175_0590).
10. alpha-D-Glucose 6-phosphate <=> beta-D-Glucose 6-phosphate (R02739, EC 5.3.1.9). Catalysed by glucose-6-phosphate isomerase: pgi.

Further reactions
* D-Fructose 1,6-bisphosphate <=> D-Glyceraldehyde 3-phosphate. D-Fructose 1,6-bisphosphate <=> Glycerone phosphate + D-Glyceraldehyde 3-phosphate (R01068, EC 4.1.2.13). Catalysed by fructose-bisphosphate aldolase, class II: fbaA (CVIC12175_0963).
* D-Ribose 5-phosphate <=> 5-Phospho-alpha-D-ribose 1-diphosphate. ATP + D-Ribose 5-phosphate <=> AMP + 5-Phospho-alpha-D-ribose 1-diphosphate (R01049, EC 2.7.6.1). Catalysed by ribose-phosphate pyrophosphokinase: prs (CVIC12175_0211).
* D-Fructose 1,6-bisphosphate => D-Fructose 6-phosphate. D-Fructose 1,6-bisphosphate + H2O <=> D-Fructose 6-phosphate + Orthophosphate (R00762, EC 3.1.3.11). Catalysed by fructose-1,6-bisphosphatase I: fbp (CVIC12175_0637).
* alpha-D-Glucose 6-phosphate <=> beta-D-Fructose 6-phosphate (R02740, EC 5.3.1.9). Catalysed by glucose-6-phosphate isomerase: pgi.
* alpha-D-Ribose 1-phosphate <=> D-Ribose 5-phosphate (R01057, EC 5.4.2.2). Catalysed by phosphomannomutase / phosphoglucomutase: CVIC12175_0609.

Modules complete in this genome
* PRPP biosynthesis, ribose-5P => PRPP (M00005)
* Pentose phosphate pathway, non-oxidative phase, fructose-6P => ribose-5P (M00007)
